Protein sumoylation in Channa argus

Class: Protein modification. Proteins placed by automatic annotation (unreviewed entries).

Other members. Genes: EXN66_Car002336 (A0A6G1P965), EXN66_Car004440 (A0A6G1PFI3), EXN66_Car004847 (A0A6G1PFX4), EXN66_Car006727 (A0A6G1PLI4), EXN66_Car007337 (A0A6G1PN19), EXN66_Car011932 (A0A6G1Q222)
